GSPT2: predicted functional interactions
Reactome functional interaction network. Organism: Homo sapiens.

- GSPT2 has a predicted functional interaction (classifier score) with EIF2S3 (0.92), GSPT1 (0.96), IGF2BP3 (0.89), LARP4 (0.89), PABPC4 (0.97), RPL26L1 (0.96).